Peptidoglycan biosynthesis in Sulfitobacter undariae

Class: Cell wall biogenesis. Proteins placed by automatic annotation (unreviewed entries).

Member: D-alanine--D-alanine ligase (EC 6.3.2.4). Genes: ddl (GGR95_001278, A0A7W6H038)
  2 D-alanine + ATP = D-alanyl-D-alanine + ADP + phosphate + H(+) [RHEA:11224]
Member: UDP-N-acetylmuramate dehydrogenase (EC 1.3.1.98). Genes: murB (GGR95_001277, A0A7W6GZ81)
  UDP-N-acetyl-alpha-D-muramate + NADP(+) = UDP-N-acetyl-3-O-(1-carboxyvinyl)-alpha-D-glucosamine + NADPH + H(+) [RHEA:12248]
Member: glutamate racemase (EC 5.1.1.3). Genes: murI (GGR95_001427, A0A7W6GZC8)
  L-glutamate = D-glutamate [RHEA:12813]
Member: UDP-N-acetylmuramoyl-L-alanine--D-glutamate ligase (EC 6.3.2.9). Genes: murD (GGR95_001267, A0A7W6E2L9)
  UDP-N-acetyl-alpha-D-muramoyl-L-alanine + D-glutamate + ATP = UDP-N-acetyl-alpha-D-muramoyl-L-alanyl-D-glutamate + ADP + phosphate + H(+) [RHEA:16429]
Member: UDP-N-acetylglucosamine 1-carboxyvinyltransferase (EC 2.5.1.7). Genes: murA (GGR95_002862, A0A7W6H146)
  phosphoenolpyruvate + UDP-N-acetyl-alpha-D-glucosamine = UDP-N-acetyl-3-O-(1-carboxyvinyl)-alpha-D-glucosamine + phosphate [RHEA:18681]
Member: UDP-N-acetylmuramate--L-alanine ligase (EC 6.3.2.8). Genes: murC (GGR95_001272, A0A7W6E550)
  UDP-N-acetyl-alpha-D-muramate + L-alanine + ATP = UDP-N-acetyl-alpha-D-muramoyl-L-alanine + ADP + phosphate + H(+) [RHEA:23372]
Member: UDP-N-acetylmuramoyl-L-alanyl-D-glutamate--2,6-diaminopimelate ligase (EC 6.3.2.13). Genes: murE (GGR95_001263, A0A7W6H033)
  UDP-N-acetyl-alpha-D-muramoyl-L-alanyl-D-glutamate + meso-2,6-diaminopimelate + ATP = UDP-N-acetyl-alpha-D-muramoyl-L-alanyl-gamma-D-glutamyl-meso-2,6-diaminopimelate + ADP + phosphate + H(+) [RHEA:23676]
Member: peptidoglycan glycosyltransferase (EC 2.4.99.28). Genes: mtgA (GGR95_001700, A0A7W6E4E4), GGR95_000094 (A0A7W6E5L6), mrdB (GGR95_002418, A0A7W6EBM1), GGR95_001909 (A0A7W6H1Z7), GGR95_003241 (A0A7W6H374)
  [GlcNAc-(1->4)-Mur2Ac(oyl-L-Ala-gamma-D-Glu-L-Lys-D-Ala-D-Ala)](n)-di-trans,octa-cis-undecaprenyl diphosphate + beta-D-GlcNAc-(1->4)-Mur2Ac(oyl-L-Ala-gamma-D-Glu-L-Lys-D-Ala-D-Ala)-di-trans,octa-cis-undecaprenyl diphosphate = [GlcNAc-(1->4)-Mur2Ac(oyl-L-Ala-gamma-D-Glu-L-Lys-D-Ala-D-Ala)](n+1)-di-trans,octa-cis-undecaprenyl diphosphate + di-trans,octa-cis-undecaprenyl diphosphate + H(+) [RHEA:23708]
Member: UDP-N-acetylmuramoyl-tripeptide--D-alanyl-D-alanine ligase (EC 6.3.2.10). Genes: murF (GGR95_001264, A0A7W6H0I5)
  D-alanyl-D-alanine + UDP-N-acetyl-alpha-D-muramoyl-L-alanyl-gamma-D-glutamyl-meso-2,6-diaminopimelate + ATP = UDP-N-acetyl-alpha-D-muramoyl-L-alanyl-gamma-D-glutamyl-meso-2,6-diaminopimeloyl-D-alanyl-D-alanine + ADP + phosphate + H(+) [RHEA:28374]
Member: phospho-N-acetylmuramoyl-pentapeptide-transferase (EC 2.7.8.13). Genes: mraY (GGR95_001265, A0A7W6H1D2)
  UDP-N-acetyl-alpha-D-muramoyl-L-alanyl-gamma-D-glutamyl-meso-2,6-diaminopimeloyl-D-alanyl-D-alanine + di-trans,octa-cis-undecaprenyl phosphate = di-trans,octa-cis-undecaprenyl diphospho-N-acetyl-alpha-D-muramoyl-L-alanyl-D-glutamyl-meso-2,6-diaminopimeloyl-D-alanyl-D-alanine + UMP [RHEA:28386]
Member: undecaprenyldiphospho-muramoylpentapeptide beta-N-acetylglucosaminyltransferase (EC 2.4.1.227). Genes: murG (GGR95_001271, A0A7W6E2Q1)
  di-trans,octa-cis-undecaprenyl diphospho-N-acetyl-alpha-D-muramoyl-L-alanyl-D-glutamyl-meso-2,6-diaminopimeloyl-D-alanyl-D-alanine + UDP-N-acetyl-alpha-D-glucosamine = di-trans,octa-cis-undecaprenyl diphospho-[N-acetyl-alpha-D-glucosaminyl-(1->4)]-N-acetyl-alpha-D-muramoyl-L-alanyl-D-glutamyl-meso-2,6-diaminopimeloyl-D-alanyl-D-alanine + UDP + H(+) [RHEA:31227]
Other members. Genes: GGR95_001570 (A0A7W6E456), GGR95_001615 (A0A7W6E488), GGR95_001747 (A0A7W6E5Y7), GGR95_002671 (A0A7W6E7S4), GGR95_002007 (A0A7W6E837), GGR95_001749 (A0A7W6E9B3), GGR95_002116 (A0A7W6E9I5), GGR95_000502 (A0A7W6GZR8), GGR95_001981 (A0A7W6GZW4), GGR95_002450 (A0A7W6H0C7), murJ (GGR95_000707, A0A7W6H0V9), GGR95_003455 (A0A7W6H1B9), GGR95_003091 (A0A7W6H1D3), GGR95_003459 (A0A7W6H1Q2), GGR95_003729 (A0A7W6H2Q9)
